Organism: Dinghuibacter silviterrae. Proteins placed by automatic annotation (unreviewed entries).

Sub-pathway: ADP-L-glycero-beta-D-manno-heptose from D-glycero-beta-D-manno-heptose 7-phosphate
Step 4 of 4: ADP-glyceromanno-heptose 6-epimerase (EC 5.1.3.20). Genes: hldD (EDB95_1683, A0A4R8DTB1)
  ADP-D-glycero-beta-D-manno-heptose = ADP-L-glycero-beta-D-manno-heptose [RHEA:17577]

Pathway: ADP-L-glycero-beta-D-manno-heptose biosynthesis (nucleotide-sugar biosynthesis) in Dinghuibacter silviterrae.
